Pathway: Toluene degradation - Iamia sp. SCSIO 61187
KEGG pathway iam00623
Organism: Iamia sp. SCSIO 61187 (Prokaryotes > Bacteria > Actinomycetota > Iamia)
Genes are placed on KEGG's reference pathway by orthology. The organism may not use every step.
Class: Metabolism > Xenobiotics biodegradation and metabolism

## Reactions
  3-Chloro-2-methyldienelactone => 3-Chloro-2-methylmaleylacetate. 3-Chloro-2-methyldienelactone + H2O <=> 3-Chloro-2-methylmaleylacetate (R09220, EC 3.1.1.45). Catalysed by carboxymethylenebutenolidase: HC251_03745.
  2-Chloro-5-methyl-cis-dienelactone => 2-Chloro-5-methylmaleylacetate. 2-Chloro-5-methyl-cis-dienelactone + H2O <=> 2-Chloro-5-methylmaleylacetate (R09222, EC 3.1.1.45). Catalysed by carboxymethylenebutenolidase: HC251_03745.
